A KEGG organism pathway
Organism: Carassius auratus (goldfish) (Eukaryotes > Animals > Fishes > Cypriniformes) (part 1 of 3)
Genes are placed on KEGG's reference pathway by orthology. The organism may not use every step.

Interactions and regulation (reference wiring, genes placed by orthology)
Key: -> activation, -| inhibition, => induced expression, =| repressed expression, --- binding, -+- dissociation, ..> indirect effect, -/- lost interaction, ... state change.
3',5'-Cyclic AMP -> rapgef2a group (rapgef2a, 113057582 [RAPGEF2], 113077504 [RAPGEF2], 113106949 [RAPGEF2], 113114031 [RAPGEF2]); prkacbb group (prkacbb, prkacb, 113039766 [PKA], 113051365 [PKA], 113053706 [PKA], 113067676 [PKA], 113069366 [PKA], 113097097 [PKA])
rapgef2a group -> hrasa group (hrasa, hrasb, nras, rras2, mrasb, mrasa, 113043599 [HRAS], 113051345 [HRAS], 113043474 [KRAS], 113043560 [KRAS], 113046915 [KRAS], 113067076 [KRAS], 113083541 [NRAS], 113106980 [NRAS], 113045725 [RRAS2], 113047256 [RRAS2], 113052020 [RRAS2], 113053213 [MRAS], 113076076 [MRAS], 113077641 [MRAS], 113099721 [MRAS])
hrasa group -> 113047804 [BRAF] group (113047804 [BRAF], 113060924 [BRAF], 113062903 [BRAF], 113079077 [BRAF]); raf1b/raf1a; araf/113091344 [ARAF]
hrasa group is linked to map3k1/113053991 [MAP3K1] (relation type not given)
araf/113091344 [ARAF] -> map2k1/113061451 [MAP2K1]; 113039644 [MAP2K2] group (113039644 [MAP2K2], 113045154 [MAP2K2], 113045216 [MAP2K2], 113064928 [MAP2K2]) (phosphorylation)
113039644 [MAP2K2] group phosphorylates mapk1 group (mapk1, 113046952 [ERK], 113047409 [ERK], 113072016 [ERK])
mapk1 group --- lamtor3/113112832 [LAMTOR3]
mapk1 group phosphorylates maptb group (maptb, mapta, 113048151 [MAPT], 113111979 [MAPT]), 113059196 [STMN1] group (113059196 [STMN1], 113068343 [STMN1], 113116145 [STMN1], 113119140 [STMN1]), pla2g4c group (pla2g4c, pla2g4ab, pla2g4f.1, pla2g4f.2, 113045808 [PLA2G4], 113069794 [PLA2G4], 113070145 [PLA2G4], 113070146 [PLA2G4], 113070147 [PLA2G4], 113070154 [PLA2G4], 113070174 [PLA2G4], 113070191 [PLA2G4], 113070198 [PLA2G4], 113070215 [PLA2G4], 113070798 [PLA2G4], 113086959 [PLA2G4], 113086991 [PLA2G4], 113087107 [PLA2G4], 113087123 [PLA2G4], 113087139 [PLA2G4], 113087155 [PLA2G4], 113094578 [PLA2G4], 113115927 [PLA2G4]), mknk2a group (mknk2a, mknk2b, 113055074 [MKNK], 113069921 [MKNK], 113110670 [MKNK], 113116047 [MKNK]), rps6kal group (rps6kal, 113042431 [RPS6KA], 113042463 [RPS6KA], 113048783 [RPS6KA], 113057326 [RPS6KA], 113066211 [RPS6KA], 113080396 [RPS6KA], 113091431 [RPS6KA], 113113004 [RPS6KA], 113113429 [RPS6KA], 113117216 [RPS6KA]), 113074153 [ELK1]/113107010 [ELK1], 113055503 [ELK4]/113055545 [ELK4]/113110851 [ELK4] and the complex of myca group (myca, 113045698 [MYC], 113045699 [MYC], 113066038 [MYC], 113078257 [MYC], 113118297 [MYC]) + 113063074 [MAX]/113120887 [MAX]
lamtor3/113112832 [LAMTOR3] --- map2k1/113061451 [MAP2K1]; 113039644 [MAP2K2] group
map2k1/113061451 [MAP2K1] phosphorylates mapk1 group
rps6kal group phosphorylates atf4 group (atf4, 113044626 [ATF4], 113046737 [ATF4], 113089994 [ATF4])
mknk2a group phosphorylates atf4 group
raf1b/raf1a phosphorylates map2k1/113061451 [MAP2K1] and 113039644 [MAP2K2] group
113047804 [BRAF] group phosphorylates map2k1/113061451 [MAP2K1] and 113039644 [MAP2K2] group
map3k1/113053991 [MAP3K1] phosphorylates ikbkb group (ikbkb, 113056969 [IKBKA], 113112701 [IKBKA], 113052773 [IKBKB], 113069111 [IKBKG], 113094667 [IKBKG]), map2k4a group (map2k4a, map2k4b, 113067838 [MAP2K4], 113101088 [MAP2K4]), map2k1/113061451 [MAP2K1] and 113039644 [MAP2K2] group
ikbkb group ..> nfkb2 group (nfkb2, relb, 113057632 [NFKB1], 113113844 [NFKB1], 113112768 [NFKB2], 113080235 [RELA], 113083585 [RELA], 113093139 [RELA], 113105396 [RELA], 113115191 [RELB])
map2k4a group --- mapk8ip3/113043648 [MAPK8IP3]; 113038746 [CRK] group (113038746 [CRK], 113058474 [CRK], 113064189 [CRK], 113115033 [CRK]); flna/113094715 [FLNA]; arrb2a group (arrb2a, arrb2b, arrb1, 113052073 [ARRB], 113054211 [ARRB], 113098384 [ARRB])
map2k4a group phosphorylates mapk8b group (mapk8b, mapk8a, mapk10, 113038415 [JNK], 113038881 [JNK], 113064006 [JNK], 113112062 [JNK], 113112557 [JNK])
mapk8ip3/113043648 [MAPK8IP3] --- map3k1/113053991 [MAP3K1]
mapk8b group --- mapk8ip3/113043648 [MAPK8IP3]; 113038746 [CRK] group
mapk8b group phosphorylates june group (june, 113063047 [JUN], 113069861 [JUN], 113121148 [JUN], 113060426 [FOS], 113097315 [FOS], 113097335 [FOS], 113116944 [FOS], 113120645 [FOS], 113120646 [FOS]), 113045226 [JUND] group (113045226 [JUND], 113045252 [JUND], 113111385 [JUND], 113111907 [JUND]), 113074153 [ELK1]/113107010 [ELK1] and tp53/113091288 [TP53]/113098897 [TP53]
mapk8b group -| 113057428 [NFATC1]/113120110 [NFATC1]; 113043635 [NFATC3] group (113043635 [NFATC3], 113051488 [NFATC3], 113067263 [NFATC3], 113106033 [NFATC3]) (phosphorylation)
prkacbb group phosphorylates 113054957 [RAP1A] group (113054957 [RAP1A], 113069357 [RAP1A], 113072089 [RAP1A], 113107537 [RAP1A], 113107754 [RAP1A], 113048121 [RAP1B], 113063276 [RAP1B])
113054957 [RAP1A] group -> 113047804 [BRAF] group
Diacylglycerol -> prkcaa group (prkcaa, prkcg, 113047101 [PRKCA], 113049910 [PRKCA], 113053289 [PRKCA], 113044532 [PRKCB], 113044866 [PRKCB], 113047295 [PRKCB], 113070457 [PRKCB], 113079629 [PRKCB], 113093357 [PRKCB], 113059935 [PRKCG]); prkacbb group
prkcaa group phosphorylates hrasa group and raf1b/raf1a
cacna1aa group (cacna1aa, cacna1ab, cacna1ba, cacna1c, cacna1db, cacna1da, cacna1eb, cacna1ea, cacna1fa, cacna1g, cacna1ha, cacna1ia, cacna1ib, cacna1sa, cacna2d1a, cacna2d2a, cacna2d3a, cacna2d3, cacna2d4a, cacna2d4b, cacnb1, cacnb2b, cacnb2a, cacnb3a, cacnb3b, cacng1a, cacng3b, cacng4a, cacng5b, cacng5a, cacng6b, cacng7b, cacng8b, 113055310 [CACNA1A], 113076290 [CACNA1A], 113099701 [CACNA1A], 113038792 [CACNA1B], 113064115 [CACNA1B], 113074180 [CACNA1B], 113048094 [CACNA1C], 113055476 [CACNA1D], 113039639 [CACNA1E], 113089156 [CACNA1E], 113091165 [CACNA1E], 113076440 [CACNA1F], 113079157 [CACNA1F], 113087728 [CACNA1F], 113070166 [CACNA1G], 113050158 [CACNA1H], 113069654 [CACNA1H], 113042893 [CACNA1I], 113089654 [CACNA1I], 113093954 [CACNA1S], 113107268 [CACNA1S], 113107582 [CACNA1S], 113062550 [CACNA2D1], 113073053 [CACNA2D1], 113079824 [CACNA2D1], 113118203 [CACNA2D1], 113077395 [CACNA2D2], 113081272 [CACNA2D2], 113092159 [CACNA2D2], 113103988 [CACNA2D2], 113055474 [CACNA2D3], 113046907 [CACNB1], 113051720 [CACNB2], 113072739 [CACNB2], 113118097 [CACNB2], 113065454 [CACNB3], 113092998 [CACNB3], 113050765 [CACNB4], 113053056 [CACNB4], 113093884 [CACNB4], 113108401 [CACNB4], 113046608 [CACNG1], 113049908 [CACNG1], 113052532 [CACNG1], 113042773 [CACNG2], 113047012 [CACNG2], 113089883 [CACNG2], 113095180 [CACNG2], 113044805 [CACNG3], 113047296 [CACNG3], 113079849 [CACNG3], 113093564 [CACNG3], 113046609 [CACNG4], 113052508 [CACNG4], 113049909 [CACNG5], 113053283 [CACNG5], 113059942 [CACNG6], 113073833 [CACNG6], 113073882 [CACNG6], 113092198 [CACNG6], 113059937 [CACNG7], 113073835 [CACNG7], 113092195 [CACNG7], 113059936 [CACNG8], 113073834 [CACNG8], 113073881 [CACNG8], 113092196 [CACNG8]) is linked to rasgrf1 group (rasgrf1, rasgrf2b, rasgrf2a, 113061625 [RASGRF1], 113080372 [RASGRF2]) and rasgrp2 group (rasgrp2, 113061684 [RASGRP1], 113118451 [RASGRP1], 113051726 [RASGRP2], 113064078 [RASGRP2], 113106392 [RASGRP2], 113113693 [RASGRP3], 113117133 [RASGRP3]) via Calcium cation
rasgrp2 group -> hrasa group
rasgrf1 group -> hrasa group
egf group (egf, fgf1b, fgf1a, fgf2, fgf8b, fgf5, fgf9, fgf8a, fgf4, fgf3, fgf17, fgf18b, fgf19, ngfb, bdnf, insb, igf1, igf2b, igf2a, pdgfab, pdgfaa, pdgfd, csf1a, kitlgb, pgfa, pgfb, vegfd, hgfa, angpt2a, angpt2b, efna2a, efna4, efna3b, efna1b, efna3a, gdnfb, artn, 113050427 [TGFA], 113095282 [TGFA], 113114424 [FGF2], 113114425 [FGF2], 113038654 [FGF], 113038753 [FGF], 113043084 [FGF], 113044765 [FGF], 113045127 [FGF], 113048556 [FGF], 113051789 [FGF], 113051790 [FGF], 113054243 [FGF], 113058159 [FGF], 113058247 [FGF], 113059931 [FGF], 113061336 [FGF], 113061348 [FGF], 113064208 [FGF], 113064606 [FGF], 113066868 [FGF], 113067970 [FGF], 113069191 [FGF], 113069546 [FGF], 113069937 [FGF], 113070986 [FGF], 113071832 [FGF], 113072847 [FGF], 113075031 [FGF], 113091204 [FGF], 113106157 [FGF], 113106201 [FGF], 113112635 [FGF], 113113382 [FGF], 113113399 [FGF], 113113642 [FGF], 113113772 [FGF], 113114506 [FGF], 113114523 [FGF], 113118048 [FGF], 113046695 [FGF21], 113047024 [FGF21], 113043125 [FGF23], 113043862 [FGF23], 113048545 [FGF23], 113056200 [FGF23], 113056268 [FGF23], 113071830 [FGF23], 113041011 [NGFB], 113050282 [NGFB], 113094066 [NGFB], 113051551 [BDNF], 113047857 [NTF3], 113068095 [NTF3], 113073661 [NTF3], 113047664 [INS], 113049073 [INS], 113073488 [INS], 113077182 [INS], 113048037 [IGF1], 113093578 [IGF1], 113107926 [IGF1], 113043588 [IGF2], 113051344 [IGF2], 113077627 [IGF2], 113107060 [IGF2], 113107146 [IGF2], 113039942 [PDGFA], 113046740 [PDGFA], 113047958 [PDGFA], 113067655 [PDGFA], 113039864 [PDGFB], 113065075 [PDGFB], 113057766 [PDGFC_D], 113057995 [PDGFC_D], 113058810 [PDGFC_D], 113090041 [PDGFC_D], 113092932 [PDGFC_D], 113043231 [KITLG], 113048300 [KITLG], 113066745 [KITLG], 113048546 [VEGFA], 113058303 [VEGFA], 113059793 [VEGFA], 113064204 [VEGFA], 113064357 [VEGFA], 113064358 [VEGFA], 113116535 [VEGFA], 113060531 [PGF], 113055291 [VEGFC_D], 113071774 [VEGFC_D], 113094989 [VEGFC_D], 113112853 [VEGFC_D], 113073052 [HGF], 113079826 [HGF], 113118204 [HGF], 113050237 [ANGPT1], 113062298 [ANGPT1], 113103336 [ANGPT1], 113116195 [ANGPT1], 113119250 [ANGPT1], 113052691 [EFNA], 113055063 [EFNA], 113059059 [EFNA], 113060223 [EFNA], 113062221 [EFNA], 113062222 [EFNA], 113064223 [EFNA], 113076398 [EFNA], 113076529 [EFNA], 113077162 [EFNA], 113092214 [EFNA], 113094956 [EFNA], 113110969 [EFNA], 113111815 [EFNA], 113117349 [EFNA], 113119989 [EFNA], 113053942 [GDNF], 113054745 [GDNF], 113081198 [GDNF], 113110101 [GDNF], 113045275 [NRTN], 113055149 [NRTN], 113110691 [NRTN], 113111320 [NRTN], 113112505 [NRTN], 113045636 [ARTN], 113050978 [ARTN], 113114663 [ARTN], 113065136 [PSPN]) -> egfra group (egfra, erbb4b, fgfr1a, fgfr4, ngfra, ngfrb, nradd, ntrk1, ntrk2a, insra, csf1rb, csf1ra, kdrl, flt4, tek, epha2b, epha2a, 113042612 [EGFR], 113092711 [EGFR], 113114389 [EGFR], 113056299 [ERBB2], 113111896 [ERBB2], 113050915 [ERBB3], 113065449 [ERBB3], 113068944 [ERBB3], 113072537 [ERBB3], 113091666 [ERBB3], 113044575 [ERBB4], 113053030 [ERBB4], 113072681 [ERBB4], 113093589 [ERBB4], 113039674 [FGFR1], 113043354 [FGFR1], 113054578 [FGFR1], 113110238 [FGFR1], 113056686 [FGFR2], 113056691 [FGFR2], 113112367 [FGFR2], 113112374 [FGFR2], 113057063 [FGFR3], 113078253 [FGFR3], 113112845 [FGFR3], 113070110 [FGFR4], 113044219 [NGFR], 113060208 [NGFR], 113111904 [NGFR], 113059262 [NTRK1], 113049835 [NTRK2], 113084010 [NTRK2], 113107417 [NTRK2], 113040224 [INSR], 113064746 [INSR], 113099711 [INSR], 113119199 [INSR], 113051989 [IGF1R], 113070226 [IGF1R], 113102096 [IGF1R], 113105560 [IGF1R], 113118396 [IGF1R], 113063319 [PDGFRA], 113078680 [PDGFRA], 113120986 [PDGFRA], 113069557 [PDGFRB], 113113654 [PDGFRB], 113069556 [CSF1R], 113037949 [KIT], 113044205 [KIT], 113063320 [KIT], 113106610 [KIT], 113106976 [KIT], 113120987 [KIT], 113041933 [FLT3], 113066258 [FLT3], 113041912 [FLT1], 113041936 [FLT1], 113057751 [FLT1], 113066260 [FLT1], 113113375 [FLT4], 113063322 [KDR], 113120988 [KDR], 113043267 [MET], 113066757 [MET], 113045602 [EPHA2], 113050326 [EPHA2], 113056958 [RET], 113112663 [RET])
gng12a group (gng12a, gng14, gng12b, 113050125 [GNA12], 113079568 [GNA12], 113088985 [GNA12], 113092116 [GNA12], 113050668 [GNG12], 113114631 [GNG12]) -> rasa2/113061711 [RASA2]
rasa2/113061711 [RASA2] -| hrasa group
sos2 group (sos2, 113110612 [SOS], 113110616 [SOS], 113112475 [SOS]) --- grb2a group (grb2a, 113046804 [GRB2], 113047808 [GRB2], 113050680 [GRB2])
sos2 group -> hrasa group
grb2a group --- egfra group
nf1b/113058674 [NF1]/113114811 [NF1] -| hrasa group
rasa1a group (rasa1a, 113054616 [RASA1], 113079136 [RASA1], 113110275 [RASA1]) -| hrasa group
ptprr group (ptprr, ptpn5, dusp3b, 113048084 [PTPRR], 113051631 [PTPN5], 113090865 [DUSP3], 113111509 [DUSP3]) -| mapk1 group (dephosphorylation)
dusp1 group (dusp1, dusp4, dusp5, dusp8b, dusp7, dusp6, dusp10, 113113377 [DUSP1], 113043575 [DUSP2S], si:ch211-195b15.8, 113048508 [DUSP2S], 113054921 [DUSP2S], 113064216 [DUSP2S], 113064850 [DUSP2S], 113065082 [DUSP2S], 113067095 [DUSP2S], 113070759 [DUSP2S], 113086109 [DUSP2S], 113107750 [DUSP2S], 113118618 [DUSP2S], 113043215 [DUSP6], 113043229 [DUSP6], 113068524 [DUSP10]) -| mapk1 group (dephosphorylation)
hspa8b group (hspa8b, hspa8, hsc70, 113044026 [HSPA1_6_8], 113046943 [HSPA1_6_8], 113046944 [HSPA1_6_8], 113046945 [HSPA1_6_8], 113047258 [HSPA1_6_8], 113047268 [HSPA1_6_8], 113074643 [HSPA1_6_8], 113093942 [HSPA1_6_8], 113107563 [HSPA1_6_8], 113107614 [HSPA1_6_8]) -| mapk8b group
ppp3cca group (ppp3cca, ppp3r1a, 113038475 [PPP3C], 113049916 [PPP3C], 113054264 [PPP3C], 113057688 [PPP3C], 113064066 [PPP3C], 113076543 [PPP3C], 113109787 [PPP3C], 113113737 [PPP3C], 113043992 [PPP3R], 113044093 [PPP3R], 113048743 [PPP3R], 113057414 [PPP3R]) dephosphorylates 113057428 [NFATC1]/113120110 [NFATC1] and 113043635 [NFATC3] group
the complex of srfb/113039752 [SRF]/113065161 [SRF] + 113055503 [ELK4]/113055545 [ELK4]/113110851 [ELK4] + 113074153 [ELK1]/113107010 [ELK1] => 113060426 [FOS] group (113060426 [FOS], 113097315 [FOS], 113097335 [FOS], 113116944 [FOS], 113120645 [FOS], 113120646 [FOS])
srfb/113039752 [SRF]/113065161 [SRF] --- 113074153 [ELK1]/113107010 [ELK1]; 113055503 [ELK4]/113055545 [ELK4]/113110851 [ELK4]
rac1b group (rac1b, rac1a, cdc42l2, cdc42l, rac3b, 113050659 [RAC1], 113053272 [RAC1], 113111917 [RAC1], 113055466 [CDC42], 113055513 [CDC42], 113081684 [CDC42], 113099586 [CDC42], 113110861 [CDC42], 113042869 [RAC2], 113047007 [RAC2], 113042680 [RAC3], 113098972 [RAC3], 113102919 [RAC3], 113112072 [RAC3]) -> map3k1/113053991 [MAP3K1]; pak1 group (pak1, 113076743 [PAK1], 113118104 [PAK1], 113045459 [PAK2], 113064665 [PAK2], 113075281 [PAK2], 113075416 [PAK2], 113096580 [PAK2], 113119344 [PAK2], 113119348 [PAK2])
pak1 group phosphorylates map3k2 group (map3k2, map3k3, 113050870 [MAP3K2], 113047227 [MAP3K3], 113047236 [MAP3K3], 113066300 [MAP3K3], 113099578 [MAP3K3])
113113438 [MAP4K4]/113113510 [MAP4K4] phosphorylates map3k1/113053991 [MAP3K1]
map4k3b group (map4k3b, 113055300 [MAP4K3], 113095780 [MAP4K3], 113111060 [MAP4K3]) phosphorylates map3k1/113053991 [MAP3K1]
map3k9 group (map3k9, map3k21, 113112491 [MAP3K9], 113061670 [MAP3K10], 113118465 [MAP3K10], 113069063 [MLK4], 113112990 [MLK4]) phosphorylates 113064198 [MAP2K7]/113079021 [MAP2K7]/113098179 [MAP2K7]
113064198 [MAP2K7]/113079021 [MAP2K7]/113098179 [MAP2K7] --- mapk8ip3/113043648 [MAPK8IP3]
113064198 [MAP2K7]/113079021 [MAP2K7]/113098179 [MAP2K7] phosphorylates mapk8b group
113056113 [MAP3K8]/113111840 [MAP3K8] phosphorylates map3k14b/113047004 [MAP3K14]/113097181 [MAP3K14], ikbkb group, map2k1/113061451 [MAP2K1] and 113039644 [MAP2K2] group
map3k14b/113047004 [MAP3K14]/113097181 [MAP3K14] ..> nfkb2 group
map3k14b/113047004 [MAP3K14]/113097181 [MAP3K14] phosphorylates ikbkb group
ppm1aa group (ppm1aa, ppm1ab, 113038666 [PPM1A], 113058583 [PPM1A], 113063364 [PPM1A], 113064247 [PPM1A], 113112398 [PPM1A], 113112569 [PPM1A], 113115288 [PPM1A]) -| 113055995 [MAP2K6] group (113055995 [MAP2K6], 113075496 [MAP2K6], 113111626 [MAP2K6], 113111658 [MAP2K6]); 113064198 [MAP2K7]/113079021 [MAP2K7]/113098179 [MAP2K7]; map2k4a group (dephosphorylation)
113055995 [MAP2K6] group phosphorylates mapk14a group (mapk14a, mapk12a, zgc:171775, 113047963 [P38], 113047964 [P38], 113048526 [P38], 113048528 [P38], 113055097 [P38], 113058295 [P38], 113064191 [P38], 113069393 [P38], 113074136 [P38], 113092486 [P38], 113093289 [P38], 113100762 [P38], 113106988 [P38], 113107629 [P38])
mapk14a group phosphorylates atf2/113053545 [ATF2], 113074153 [ELK1]/113107010 [ELK1], tp53/113091288 [TP53]/113098897 [TP53], 113055503 [ELK4]/113055545 [ELK4]/113110851 [ELK4], ddit3/113102263 [DDIT3]/113102985 [DDIT3], 113063074 [MAX]/113120887 [MAX], 113049048 [MEF2C] group (113049048 [MEF2C], 113054619 [MEF2C], 113079191 [MEF2C], 113110287 [MEF2C]), mapkapk5/113085231 [MAPKAPK5], mapkapk2b group (mapkapk2b, 113055239 [MAPKAPK2], 113111235 [MAPKAPK2], 113055334 [MAPKAPK3], 113110933 [MAPKAPK3]), rps6ka4 group (rps6ka4, 113060478 [RPS6KA5], 113117320 [RPS6KA5], 113098406 [RPS6KA4]) and cdc25b/113112901 [CDC25B]
rps6ka4 group phosphorylates atf4 group
mapkapk2b group phosphorylates hspb15 group (hspb15, hspb1, 113073440 [HSPB1], 113075367 [HSPB1]) and atf4 group
mapkapk5/113085231 [MAPKAPK5] phosphorylates hspb15 group
mapk8ip1b group (mapk8ip1b, mapk8ip2, 113072565 [MAPK8IP1], 113097560 [MAPK8IP1], 113073168 [MAPK8IP2], 113118178 [MAPK8IP2]) --- mapk8b group; 113064198 [MAP2K7]/113079021 [MAP2K7]/113098179 [MAP2K7]; 113080237 [MAP3K11]/113093140 [MAP3K11]/113105394 [MAP3K11]
113080237 [MAP3K11]/113093140 [MAP3K11]/113105394 [MAP3K11] --- mapk8ip3/113043648 [MAPK8IP3]
113080237 [MAP3K11]/113093140 [MAP3K11]/113105394 [MAP3K11] phosphorylates 113064198 [MAP2K7]/113079021 [MAP2K7]/113098179 [MAP2K7]
dusp4 group (dusp4, dusp5, dusp8b, dusp7, dusp10, 113043575 [DUSP2S], si:ch211-195b15.8, 113048508 [DUSP2S], 113054921 [DUSP2S], 113064216 [DUSP2S], 113064850 [DUSP2S], 113065082 [DUSP2S], 113067095 [DUSP2S], 113070759 [DUSP2S], 113086109 [DUSP2S], 113107750 [DUSP2S], 113118618 [DUSP2S], 113068524 [DUSP10]) -| mapk8b group; mapk14a group (dephosphorylation)
mecom/113058632 [MECOM]/113078801 [MECOM] -| mapk8b group
tnfa/113090802 [TNF] -> tnfrsf1a group (tnfrsf1a, 113060152 [TNFRSF1A], 113068846 [TNFRSF1A], 113094734 [TNFRSF1A])
tnfrsf1a group is linked to tradd/113052311 [TRADD] (relation type not given)
tradd/113052311 [TRADD] -> traf2b group (traf2b, 113049036 [TRAF2], 113049861 [TRAF2], 113068008 [TRAF2], 113073269 [TRAF2], 113073664 [TRAF2], 113074058 [TRAF2])
tradd/113052311 [TRADD] -> casp3a group (casp3a, 113074954 [CASP3], 113074955 [CASP3], 113105596 [CASP3], 113113788 [CASP3], 113113799 [CASP3]) (indirect effect)
casp3a group -> stk3/113091881 [STK3]; pak1 group; map3k1/113053991 [MAP3K1]
traf2b group -> map4k6 group (map4k6, map4k2, 113063892 [MAP4K2], 113071384 [MAP4K2]); 113037674 [MAP3K5]/113063497 [MAP3K5]/113115999 [MAP3K5]; map3k1/113053991 [MAP3K1]; tab1/113095144 [MAP3K7IP1]
tab1/113095144 [MAP3K7IP1] -> 113062779 [MAP3K7]/113121010 [MAP3K7]
113062779 [MAP3K7]/113121010 [MAP3K7] phosphorylates map3k14b/113047004 [MAP3K14]/113097181 [MAP3K14], ikbkb group, 113055995 [MAP2K6] group and nlk1 group (nlk1, 113053495 [NLK], 113058569 [NLK], 113075408 [NLK], 113114806 [NLK])
113037674 [MAP3K5]/113063497 [MAP3K5]/113115999 [MAP3K5] phosphorylates 113055995 [MAP2K6] group
113054665 [IL1B] group (113054665 [IL1B], 113054687 [IL1B], 113110504 [IL1B], 113110505 [IL1B], 113110506 [IL1B], 113110507 [IL1B]) -> 113052915 [IL1R1] group (113052915 [IL1R1], 113053710 [IL1R1], 113108221 [IL1R1], 113108224 [IL1R1], 113108225 [IL1R1], 113109285 [IL1R1], 113058803 [IL1RAP], 113114622 [IL1RAP])
113052915 [IL1R1] group -> myd88/113099580 [MYD88]
myd88/113099580 [MYD88] -> irak1 group (irak1, irak4, 113080116 [IRAK1], 113081324 [IRAK1], 113042977 [IRAK4])
irak1 group -> traf6/113051336 [TRAF6] (indirect effect)
traf6/113051336 [TRAF6] --- tab1/113095144 [MAP3K7IP1]
faslg/113062743 [TNFSF6] -> fas/113082376 [TNFRSF6]/113113679 [TNFRSF6]
fas/113082376 [TNFRSF6]/113113679 [TNFRSF6] -> daxx/113119794 [DAXX]/113119848 [DAXX]
daxx/113119794 [DAXX]/113119848 [DAXX] -> 113037674 [MAP3K5]/113063497 [MAP3K5]/113115999 [MAP3K5]
tgfb2 group (tgfb2, tgfb5, 113038645 [TGFB1], 113038646 [TGFB1], 113058184 [TGFB1], 113064252 [TGFB1], 113115386 [TGFB1], 113045114 [TGFB2], 113116533 [TGFB2], 113060431 [TGFB3], 113116939 [TGFB3]) -> tgfbr2b group (tgfbr2b, 113053042 [TGFBR2], 113059227 [TGFBR2], 113059311 [TGFBR2], 113062545 [TGFBR2], 113062562 [TGFBR2], 113108385 [TGFBR2], 113119703 [TGFBR2], 113045877 [TGFBR1], 113066355 [TGFBR1], 113066361 [TGFBR1], 113076184 [TGFBR1], 113116701 [TGFBR1])
tgfbr2b group -> daxx/113119794 [DAXX]/113119848 [DAXX]
map3k12 group (map3k12, map3k13, 113053683 [MAP3K12], 113052923 [MAP3K13]) phosphorylates 113064198 [MAP2K7]/113079021 [MAP2K7]/113098179 [MAP2K7]
113050932 [ZAK] group (113050932 [ZAK], 113053517 [ZAK], 113091393 [ZAK], 113109115 [ZAK]) phosphorylates 113064198 [MAP2K7]/113079021 [MAP2K7]/113098179 [MAP2K7]
akt3b group (akt3b, akt1, akt2, 113057112 [AKT], 113061850 [AKT], 113076709 [AKT], 113110086 [AKT], 113110125 [AKT], 113112806 [AKT], 113117811 [AKT], 113121267 [AKT]) -| 113037674 [MAP3K5]/113063497 [MAP3K5]/113115999 [MAP3K5]; map2k4a group (phosphorylation)
ptprr group -| mapk8b group; mapk14a group (dephosphorylation)
gadd45bb group (gadd45bb, gadd45aa, gadd45ab, 113038826 [GADD45], 113038827 [GADD45], 113038936 [GADD45], 113050665 [GADD45], 113055153 [GADD45], 113063657 [GADD45], 113064224 [GADD45], 113071890 [GADD45], 113094957 [GADD45], 113094959 [GADD45], 113096367 [GADD45], 113107679 [GADD45], 113110695 [GADD45], 113110760 [GADD45], 113114643 [GADD45], 113119567 [GADD45]) -> map3k4/113112502 [MAP3K4]
map3k4/113112502 [MAP3K4] -> 113055995 [MAP2K6] group (phosphorylation)
113037720 [MAP3K7IP2]/113063485 [MAP3K7IP2] --- traf6/113051336 [TRAF6]
113037720 [MAP3K7IP2]/113063485 [MAP3K7IP2] -> 113062779 [MAP3K7]/113121010 [MAP3K7]
ecsit/113049086 [ECSIT]/113071472 [ECSIT] --- traf6/113051336 [TRAF6]
taok1b group (taok1b, taok3b, taok2b, taok3a, 113046837 [TAO], 113048009 [TAO], 113048951 [TAO], 113058498 [TAO], 113063983 [TAO], 113075225 [TAO], 113115007 [TAO]) -> 113055995 [MAP2K6] group (phosphorylation)
ppm1ba group (ppm1ba, 113056141 [PPM1B], 113057118 [PPM1B], 113111557 [PPM1B]) -| 113062779 [MAP3K7]/113121010 [MAP3K7] (dephosphorylation)
113058185 [PPP5C]/113115385 [PPP5C] -| 113037674 [MAP3K5]/113063497 [MAP3K5]/113115999 [MAP3K5] (dephosphorylation)
map2k5 phosphorylates mapk7/113111996 [MAPK7]
mapk7/113111996 [MAPK7] phosphorylates 113041417 [NR4A1]/113065615 [NR4A1]

Genes
113037674: mitogen-activated protein kinase kinase kinase 5-like [K04426; EC 2.7.11.25]
113037720: TAK1-binding protein 2 [K04404]
113037949: LOW QUALITY PROTEIN: mast\/stem cell growth factor receptor kita-like [K05091; EC 2.7.10.1]
map4k6 (113038176): mitogen-activated protein kinase kinase kinase kinase 5-like [K04414; EC 2.7.11.1]
fgf1b (113038322): putative fibroblast growth factor 1 [K18496]
fgfr4 (113038351): fibroblast growth factor receptor 4 [K05095; EC 2.7.10.1]
taok1b (113038387): serine\/threonine-protein kinase TAO1-like [K04429; EC 2.7.11.1]
113038415: mitogen-activated protein kinase 9-like isoform X1 [K04440; EC 2.7.11.24]
113038475: serine\/threonine-protein phosphatase 2B catalytic subunit alpha isoform-like isoform X1 [K04348; EC 3.1.3.16]
rasgrp2 (113038485): RAS guanyl-releasing protein 2-like [K12361]
113038645: transforming growth factor beta-1-like [K13375]
113038646: transforming growth factor beta-1-like [K13375]
113038654: fibroblast growth factor 10-like [K04358]
113038666: protein phosphatase 1A-like [K04457; EC 3.1.3.16]
dusp4 (113038740): dual specificity protein phosphatase 4-like [K04459; EC 3.1.3.16, 3.1.3.48]
113038746: C-crk adapter molecule crk [K04438]
113038753: fibroblast growth factor 10-like [K04358]
113038792: voltage-dependent calcium channel N type alpha-1B [K04849]
113038826: growth arrest and DNA damage-inducible protein GADD45 gamma-like [K04402]
113038827: growth arrest and DNA damage-inducible protein GADD45 gamma-like [K04402]
113038881: mitogen-activated protein kinase 10-like isoform X1 [K04440; EC 2.7.11.24]
113038936: growth arrest and DNA damage-inducible protein GADD45 gamma-like [K04402]
113039639: voltage-dependent calcium channel R type alpha-1E [K04852]
113039644: dual specificity mitogen-activated protein kinase kinase 2 [K04369; EC 2.7.12.2]
ntrk2a (113039658): BDNF\/NT-3 growth factors receptor-like isoform X1 [K04360; EC 2.7.10.1]
113039674: fibroblast growth factor receptor 1-A isoform X1 [K04362; EC 2.7.10.1]
113039752: serum response factor [K04378]
113039766: cAMP-dependent protein kinase catalytic subunit beta-like isoform X1 [K04345; EC 2.7.11.11]
113039864: uncharacterized protein LOC113039864 [K17386]
dusp5 (113039873): dual specificity protein phosphatase 5 [K04459; EC 3.1.3.16, 3.1.3.48]
113039942: platelet-derived growth factor subunit A-like isoform X1 [K04359]
113040224: insulin receptor-like [K04527; EC 2.7.10.1]
cacna1sa (113040331): voltage-dependent calcium channel L type alpha-1S [K04857]
113041011: nerve growth factor, beta [K02582]
cacnb3a (113041067): voltage-dependent calcium channel beta-3 [K04864]
zgc:171775 (113041113): mitogen-activated protein kinase 14A-like [K04441; EC 2.7.11.24]
cdc42l2 (113041157): cell division control protein 42 homolog isoform X1 [K04393]
113041417: nuclear receptor subfamily 4 group A member 1 [K04465]
113041912: LOW QUALITY PROTEIN: vascular endothelial growth factor receptor 1-like [K05096; EC 2.7.10.1]
113041933: LOW QUALITY PROTEIN: receptor-type tyrosine-protein kinase FLT3-like [K05092; EC 2.7.10.1]
113041936: vascular endothelial growth factor receptor 1-like isoform X1 [K05096; EC 2.7.10.1]
myca (113042350): transcriptional regulator Myc [K04377]
113042431: ribosomal protein S6 kinase alpha-3-like isoform X1 [K04373; EC 2.7.11.1]
113042463: ribosomal protein S6 kinase alpha-3-like isoform X1 [K04373; EC 2.7.11.1]
113042612: melanoma receptor tyrosine-protein kinase-like [K04361; EC 2.7.10.1]
113042680: Ras-related C3 botulinum toxin substrate 3 [K07861]
113042773: voltage-dependent calcium channel gamma-2 [K04867]
113042869: Ras-related C3 botulinum toxin substrate 2 [K07860]
113042893: voltage-dependent calcium channel T type alpha-1I [K04856]
113042977: interleukin-1 receptor-associated kinase 4-like isoform X1 [K04733; EC 2.7.11.1]
irak4 (113042987): interleukin-1 receptor-associated kinase 4-like isoform X1 [K04733; EC 2.7.11.1]
113043084: fibroblast growth factor 4B-like [K04358]
113043125: uncharacterized protein LOC113043125 isoform X1 [K22428]
113043215: dual specificity protein phosphatase 6-like [K21946; EC 3.1.3.16, 3.1.3.48]
113043229: dual specificity protein phosphatase 6-like [K21946; EC 3.1.3.16, 3.1.3.48]
113043231: KIT ligand [K05461]
113043267: LOW QUALITY PROTEIN: hepatocyte growth factor receptor-like [K05099; EC 2.7.10.1]
113043354: fibroblast growth factor receptor 1-A-like isoform X1 [K04362; EC 2.7.10.1]
113043474: GTPase KRas [K07827]
cacnb1 (113043553): voltage-dependent L-type calcium channel subunit beta-1 isoform X1 [K04862]
113043560: GTPase KRas [K07827]
113043575: dual specificity protein phosphatase 8-like isoform X1 [K04459; EC 3.1.3.16, 3.1.3.48]
113043588: insulin-like growth factor II [K13769]
113043599: GTPase HRas-like [K02833]
113043635: nuclear factor of activated T-cells, cytoplasmic 3 [K17333]
113043648: mitogen-activated protein kinase 8 interacting protein 3 [K04436]
113043862: uncharacterized protein LOC113043862 [K22428]
113043992: serine/threonine-protein phosphatase 2B regulatory subunit [K06268]
113044026: heat shock 70 kDa protein-like [K03283]
113044093: serine/threonine-protein phosphatase 2B regulatory subunit [K06268]
casp3a (113044167): caspase-3-like [K02187; EC 3.4.22.56]
113044205: mast\/stem cell growth factor receptor Kit-like [K05091; EC 2.7.10.1]
113044219: tumor necrosis factor receptor superfamily member 16 [K02583]
rapgef2a (113044232): Rap guanine nucleotide exchange factor 2 [K08018]
fgf8b (113044409): fibroblast growth factor 8b [K04358]
113044532: protein kinase C beta type-like isoform X1 [K19662; EC 2.7.11.13]
113044575: receptor tyrosine-protein kinase erbB-4-like [K05085; EC 2.7.10.1]
113044626: cyclic AMP-dependent transcription factor ATF-4 [K04374]
113044765: fibroblast growth factor 20-like [K04358]
113044805: voltage-dependent calcium channel gamma-3 [K04868]
cacng3b (113044845): voltage-dependent calcium channel gamma-3 [K04868]
113044866: protein kinase C beta type-like isoform X1 [K19662; EC 2.7.11.13]
insra (113045021): insulin receptor-like [K04527; EC 2.7.10.1]
113045114: transforming growth factor beta-2-like [K13376]
113045127: fibroblast growth factor 18-like [K04358]
113045154: dual specificity mitogen-activated protein kinase kinase 2-like [K04369; EC 2.7.12.2]
cacna1aa (113045209): voltage-dependent calcium channel P/Q type alpha-1A [K04344]
113045216: dual specificity mitogen-activated protein kinase kinase 2-like [K04369; EC 2.7.12.2]
113045226: transcription factor jun-D [K04449]
113045252: transcription factor jun-D [K04449]
113045275: neurturin [K25414]
113045459: serine\/threonine-protein kinase PAK 2-like [K04410; EC 2.7.11.1]
gadd45bb (113045475): growth arrest and DNA damage-inducible protein GADD45 beta-like [K04402]
113045602: ephrin type-A receptor 2-like [K05103; EC 2.7.10.1]
113045636: artemin [K25415]
gadd45aa (113045640): growth arrest and DNA damage-inducible protein GADD45 alpha-like [K04402]
gng12a (113045641): guanine nucleotide-binding protein G(I)\/G(S)\/G(O) subunit gamma-12-like [K04347]
113045698: transcriptional regulator Myc-B [K04377]
113045699: transcriptional regulator Myc-B-like isoform X1 [K04377]
cacnb2b (113045722): voltage-dependent calcium channel beta-2 [K04863]
113045725: ras-related protein R-Ras-like [K07830]
si:ch211-195b15.8 (113045739): dual specificity protein phosphatase 16-like [K04459; EC 3.1.3.16, 3.1.3.48]
113045808: cytosolic phospholipase A2-like [K16342; EC 3.1.1.4]
mknk2a (113045817): MAP kinase-interacting serine\/threonine-protein kinase 2-like [K04372; EC 2.7.11.1]
113045877: TGF-beta receptor type-1-like [K04674; EC 2.7.11.30]
efna2a (113045935): ephrin-A2 [K05462]
egfra (113045981): epidermal growth factor receptor-like isoform X1 [K04361; EC 2.7.10.1]
map3k3 (113046030): mitogen-activated protein kinase kinase kinase 3-like [K04421; EC 2.7.11.25]
prkacbb (113046138): cAMP-dependent protein kinase catalytic subunit beta isoform X1 [K04345; EC 2.7.11.11]
cacna1eb (113046151): voltage-dependent calcium channel R type alpha-1E [K04852]
113046608: voltage-dependent calcium channel gamma-1 [K04866]

This pathway is MAPK signaling pathway - Carassius auratus (goldfish).
KEGG pathway caua04010
Class: Environmental Information Processing > Signal transduction

The mitogen-activated protein kinase (MAPK) cascade is a highly conserved module that is involved in various cellular functions, including cell proliferation, differentiation and migration. Mammals express at least four distinctly regulated groups of MAPKs, extracellular signal-related kinases (ERK)-1/2, Jun amino-terminal kinases (JNK1/2/3), p38 proteins (p38alpha/beta/gamma/delta) and ERK5, that are activated by specific MAPKKs: MEK1/2 for ERK1/2, MKK3/6 for the p38, MKK4/7 (JNKK1/2) for the JNKs, and MEK5 for ERK5. Each MAPKK, however, can be activated by more than one MAPKKK, increasing the complexity and diversity of MAPK signalling. Presumably each MAPKKK confers responsiveness to distinct stimuli. For example, activation of ERK1/2 by growth factors depends on the MAPKKK c-Raf, but other MAPKKKs may activate ERK1/2 in response to pro-inflammatory stimuli.
